IMP biosynthesis via de novo pathway in Erythrobacter mangrovi

Class: Purine metabolism. Proteins placed by automatic annotation (unreviewed entries).

Sub-pathway: IMP from 5-formamido-1-(5-phospho-D-ribosyl)imidazole-4-carboxamide
Step 1 of 1: IMP cyclohydrolase (EC 3.5.4.10); phosphoribosylaminoimidazolecarboxamide formyltransferase (EC 2.1.2.3). Genes: purH (HQR01_05265, A0A7D4BAC2)
  IMP + H2O = 5-formamido-1-(5-phospho-D-ribosyl)imidazole-4-carboxamide [RHEA:18445]
  (6R)-10-formyltetrahydrofolate + 5-amino-1-(5-phospho-beta-D-ribosyl)imidazole-4-carboxamide = 5-formamido-1-(5-phospho-D-ribosyl)imidazole-4-carboxamide + (6S)-5,6,7,8-tetrahydrofolate [RHEA:22192]

Sub-pathway: N(1)-(5-phospho-D-ribosyl)glycinamide from 5-phospho-alpha-D-ribose 1-diphosphate
Step 1 of 2: amidophosphoribosyltransferase (EC 2.4.2.14). Genes: purF (HQR01_10280, A0A7D3XCA4)
  5-phospho-beta-D-ribosylamine + L-glutamate + diphosphate = 5-phospho-alpha-D-ribose 1-diphosphate + L-glutamine + H2O [RHEA:14905]
Step 2 of 2: phosphoribosylamine--glycine ligase (EC 6.3.4.13). Genes: purD (HQR01_05430, A0A7D3XUM9)
  5-phospho-beta-D-ribosylamine + glycine + ATP = N(1)-(5-phospho-beta-D-ribosyl)glycinamide + ADP + phosphate + H(+) [RHEA:17453]

Sub-pathway: N(2)-formyl-N(1)-(5-phospho-D-ribosyl)glycinamide from N(1)-(5-phospho-D-ribosyl)glycinamide (10-formyl THF route)
Step 1 of 1: phosphoribosylglycinamide formyltransferase 1 (EC 2.1.2.2). Genes: purN (HQR01_02495, A0A7D4CL31)
  N(1)-(5-phospho-beta-D-ribosyl)glycinamide + (6R)-10-formyltetrahydrofolate = N(2)-formyl-N(1)-(5-phospho-beta-D-ribosyl)glycinamide + (6S)-5,6,7,8-tetrahydrofolate + H(+) [RHEA:15053]

Sub-pathway: N(2)-formyl-N(1)-(5-phospho-D-ribosyl)glycinamide from N(1)-(5-phospho-D-ribosyl)glycinamide (formate route)
Step 1 of 1: phosphoribosylglycinamide formyltransferase 2 (EC 6.3.1.21). Genes: purT (HQR01_13295, A0A7D4BBU2)
  N(1)-(5-phospho-beta-D-ribosyl)glycinamide + formate + ATP = N(2)-formyl-N(1)-(5-phospho-beta-D-ribosyl)glycinamide + ADP + phosphate + H(+) [RHEA:24829]

Sub-pathway: 5-amino-1-(5-phospho-D-ribosyl)imidazole from N(2)-formyl-N(1)-(5-phospho-D-ribosyl)glycinamide
Step 1 of 2: phosphoribosylformylglycinamidine synthase (EC 6.3.5.3). Genes: purL (HQR01_08935, A0A7D3XVV2), purS (HQR01_00675, A0A7D4B814)
  N(2)-formyl-N(1)-(5-phospho-beta-D-ribosyl)glycinamide + L-glutamine + ATP + H2O = 2-formamido-N(1)-(5-O-phospho-beta-D-ribosyl)acetamidine + L-glutamate + ADP + phosphate + H(+) [RHEA:17129]
Step 1 of 2: phosphoribosylformylglycinamidine synthase (EC 6.3.5.3); glutaminase (EC 3.5.1.2). Genes: purQ (HQR01_00680, A0A7D4BEM5)
  N(2)-formyl-N(1)-(5-phospho-beta-D-ribosyl)glycinamide + L-glutamine + ATP + H2O = 2-formamido-N(1)-(5-O-phospho-beta-D-ribosyl)acetamidine + L-glutamate + ADP + phosphate + H(+) [RHEA:17129]
  L-glutamine + H2O = L-glutamate + NH4(+) [RHEA:15889]
Step 2 of 2: phosphoribosylformylglycinamidine cyclo-ligase (EC 6.3.3.1). Genes: purM (HQR01_02490, A0A7D4BT24)
  2-formamido-N(1)-(5-O-phospho-beta-D-ribosyl)acetamidine + ATP = 5-amino-1-(5-phospho-beta-D-ribosyl)imidazole + ADP + phosphate + H(+) [RHEA:23032]

Sub-pathway: 5-amino-1-(5-phospho-D-ribosyl)imidazole-4-carboxylate from 5-amino-1-(5-phospho-D-ribosyl)imidazole (N5-CAIR route)
Step 1 of 2: 5-(carboxyamino)imidazole ribonucleotide synthase (EC 6.3.4.18). Genes: purK (HQR01_06085, A0A7D3XPQ2)
  5-amino-1-(5-phospho-beta-D-ribosyl)imidazole + hydrogencarbonate + ATP = 5-carboxyamino-1-(5-phospho-D-ribosyl)imidazole + ADP + phosphate + 2 H(+) [RHEA:19317]
Step 2 of 2: 5-(carboxyamino)imidazole ribonucleotide mutase (EC 5.4.99.18). Genes: purE (HQR01_06080, A0A7D3XH22)
  5-carboxyamino-1-(5-phospho-D-ribosyl)imidazole + H(+) = 5-amino-1-(5-phospho-D-ribosyl)imidazole-4-carboxylate [RHEA:13193]

Sub-pathway: 5-amino-1-(5-phospho-D-ribosyl)imidazole-4-carboxamide from 5-amino-1-(5-phospho-D-ribosyl)imidazole-4-carboxylate
Step 1 of 2: phosphoribosylaminoimidazolesuccinocarboxamide synthase (EC 6.3.2.6). Genes: purC (HQR01_00655, A0A7D4ASA9)
  5-amino-1-(5-phospho-D-ribosyl)imidazole-4-carboxylate + L-aspartate + ATP = (2S)-2-[5-amino-1-(5-phospho-beta-D-ribosyl)imidazole-4-carboxamido]succinate + ADP + phosphate + 2 H(+) [RHEA:22628]
Step 2 of 2: adenylosuccinate lyase (EC 4.3.2.2). Genes: HQR01_10930 (A0A7D4CDP5)
  N(6)-(1,2-dicarboxyethyl)-AMP = fumarate + AMP [RHEA:16853]
  (2S)-2-[5-amino-1-(5-phospho-beta-D-ribosyl)imidazole-4-carboxamido]succinate = 5-amino-1-(5-phospho-beta-D-ribosyl)imidazole-4-carboxamide + fumarate [RHEA:23920]

Sub-pathway: formate from 10-formyl-5,6,7,8-tetrahydrofolate
Step 1 of 1: formyltetrahydrofolate deformylase (EC 3.5.1.10). Genes: purU (HQR01_13310, A0A7D4BPT3)
  (6R)-10-formyltetrahydrofolate + H2O = (6S)-5,6,7,8-tetrahydrofolate + formate + H(+) [RHEA:19833]
